EMBL GEMs Cryobacterium arcticum PAMC 27867, a genome-scale metabolic model of Cryobacterium arcticum PAMC 27867: subsystems with one or two reactions
The model file names no subsystems; reactions are grouped by the subsystem or pathway that their identifiers have in BiGG, VMH, KEGG or MetaCyc, so a group may be only a fragment of its pathway.

- ATP + 2 H+ + 2-Dehydro-D-gluconate -> ADP + 6-Phospho-2-dehydro-D-gluconate in the cytosol. Dehydrogluconokinase (EC 2.7.1.13), encoded by WP_066598238.1.
- NADPH + 6-Phospho-2-dehydro-D-gluconate <-> 6-Phospho-D-gluconate + 2 H+ + NADP+ in the cytosol. Phosphogluconate 2 dehydrogenase (EC 1.1.1.43), encoded by WP_066595232.1.
Subsystem: Glycolysis

- CoA + 3-Oxoadipyl-CoA -> Acetyl-CoA + Succinyl-CoA in the cytosol. 3-oxoadipyl-CoA thiolase (EC 2.3.1.174), encoded by WP_066595766.1.
Subsystem: Benzoate degradation

- 4-Aminobutanal + H2O + NADP+ -> 4-Aminobutanoate + 2 H+ + NADPH in the cytosol. 4-Aminobutyraldehyde:NAD+ oxidoreductase (EC 1.2.1.3), encoded by WP_066595672.1.
Subsystem: Urea cycle and metabolism of amino groups

- N-Acetyl-D-glucosamine 6-phosphate <-> N-Acetyl-D-glucosamine 1-phosphate in the cytosol. Phosphoacetylglucosamine mutase (EC 5.4.2.3), encoded by WP_066597562.1.
Subsystem: Aminosugars metabolism

- (S)-2-Acetolactate + H+ -> CO2 + R Acetoin in the cytosol. Acetolactate decarboxylase (EC 4.1.1.5), encoded by WP_066598811.1 or WP_084021369.1.
Subsystem: Carbohydrate Metabolism

- ATP + CoA + Propionate (n-C3:0) -> AMP + Propanoyl-CoA + Diphosphate in the cytosol. Acetyl-CoA synthase (propionate) (EC 6.2.1.17), encoded by WP_066592798.1 or WP_066594806.1 or WP_084020646.1.
- CoA + NAD+ + (S)-Methylmalonate semialdehyde -> CO2 + NADH + Propanoyl-CoA in the cytosol. (S)-Methylmalonate semialdehyde:NAD+ oxidoreductase (CoA-propanoylating) (EC 1.2.1.27), encoded by WP_066598178.1.
Subsystem: Propanoate metabolism

- Acetyl phosphate + H2O -> Acetate + H+ + Phosphate in the cytosol. Acylphosphatase (2) (EC 3.6.1.7), encoded by WP_084021150.1.
Subsystem: Pyruvate Met

- 5-amino-1-(5-phospho-D-ribosyl)imidazole + CO2 <-> 5-amino-1-(5-phospho-D-ribosyl)imidazole-4-carboxylate + H+ in the cytosol. Phosphoribosylaminoimidazole carboxylase (EC 4.1.1.21), encoded by WP_066598925.1 and WP_084020618.1.
Subsystem: IMP Biosynthesis

- Dihydroxyacetone phosphate -> Methylglyoxal + Phosphate in the cytosol. Methylglyoxal synthase (EC 4.2.3.3), encoded by WP_066591945.1 (can also be spontaneous).
- H+ + Methylglyoxal + NADPH -> Acetol + NADP+ in the cytosol. Aldose reductase (methylglyoxal) (EC 1.1.1.-), encoded by WP_066594468.1 or WP_066596014.1 or WP_066597197.1 or WP_066597212.1 or WP_066598106.1.
Subsystem: Methylglyoxal Metabolism

- 2-Demethylmenaquinone 8 + S-Adenosyl-L-methionine + H+ -> S-Adenosyl-L-homocysteine + Menaquinol 8 in the cytosol. S-adenosylmethione:2-demthylmenaquinone methyltransferase (menaquinone 8), encoded by WP_066592170.1.
Subsystem: Ubiquinone Biosynthesis

- 199 H2O + Amylose (n=300 repeat units, alpha-1,4-glc) -> 100 D-Glucose + 100 Maltose in the extracellular space. Amylose hydrolysis by alpha-1,4-amylase, encoded by WP_084021409.1.
Subsystem: Starch metabolism

- L-Arginine + H2O -> Ornithine + Urea in the cytosol. Arginase (EC 3.5.3.1), encoded by WP_066593394.1.
Subsystem: Urea cycle/amino group metabolism

- Phosphate + Cellobiose <-> D-Glucose 1-phosphate + D-Glucose in the cytosol. Cellobiose phosphorylase (EC 2.4.1.20), encoded by WP_066595403.1.
Subsystem: Cellulose Metabolism

- H2O + Choline sulfate -> Choline + H+ + Sulfate in the cytosol. CHOLINE-SULFATASE-RXN (EC 3.1.6.6), encoded by WP_066594662.1.
Subsystem: Alternate Carbon and Nitrogen source, Amines and Polyamines Metabolism

- Dihydroneopterin -> Glycolaldehyde + 2 Amino 4 hydroxy 6 hydroxymethyl 7 8 dihydropteridine in the cytosol. Dihydroneopterin aldolase, no gene assigned.
- Chorismate + Ammonium -> 4-amino-4-deoxychorismate + H2O in the cytosol. PABB (EC 2.6.1.85), encoded by WP_066595155.1.
Subsystem: Folate biosynthesis

- (S)-Dihydroorotate + Menaquinone 6 <-> Orotate + Menaquinol 6 in the cytosol. DHORD3 (EC 1.3.3.1), encoded by WP_066595123.1.
Subsystem: UTP/CTP de novo Synthesis

- GTP + 3 H2O -> Formate + 2 H+ + Diphosphate + 2 5 Diamino 6 hydroxy 4 5 phosphoribosylamino pyrimidine in the cytosol. GTP cyclohydrolase II, encoded by WP_066592949.1.
- H+ + H2O + 2 5 Diamino 6 hydroxy 4 5 phosphoribosylamino pyrimidine -> 5-Amino-6-(5'-phosphoribosylamino)uracil + Ammonium in the cytosol. Diaminohydroxyphosphoribosylaminopyrimidine deaminase, encoded by WP_084021354.1.
Subsystem: Riboflavin metabolism

- H2O + 2-Methylprop-2-enoyl-CoA -> (S)-3-Hydroxyisobutyryl-CoA in the cytosol. 3-hydroxyacyl-CoA dehydratase (3-hydroxyisobutyryl-CoA) (mitochondria) (EC 4.2.1.17), no gene assigned.
Subsystem: Valine, leucine and isoleucine degradation

- Decanoyl-ACP (n-C10:0ACP) + 3 H+ + Malonyl-[acyl-carrier protein] + 2 NADPH -> Acyl carrier protein + CO2 + Dodecanoyl-ACP (n-C12:0ACP) + H2O + 2 NADP+ in the cytosol. Fatty acid biosynthesis (n-C12:0), no gene assigned.
Subsystem: Fatty acid synthesis

- Formate + NAD+ -> CO2 + NADH in the cytosol. Formate dehydrogenase (EC 1.2.1.2), encoded by WP_066597411.1 and WP_066597413.1.
Subsystem: Methane metabolism

- FMN + H+ + NADPH -> NADP+ + Flavin mononucleotide reduced in the cytosol. FMN reductase  NADPH dependent, encoded by WP_084020500.1.
Subsystem: Membrane bioenergetics

- D-Galactarate [extracellular space] + H+ [extracellular space] <-> D-Galactarate [cytosol] + H+ [cytosol]. D-galactarte transport via proton symport, reversible, no gene assigned.
Subsystem: Putative Transporters

- Glycine + H+ + Lipoylprotein -> CO2 + S Aminomethyldihydrolipoylprotein in the cytosol. Glycine-cleavage complex (EC 1.4.4.2), encoded by WP_066594087.1.
Subsystem: Glycine, serine and threonine metabolism

- 5,6,7,8-Tetrahydrofolate + S Aminomethyldihydrolipoylprotein -> 5,10-Methylenetetrahydrofolate + Ammonium + Dihydrolipolprotein in the cytosol. Glycine cleavage complex (EC 2.1.2.10), encoded by WP_066594083.1 or (WP_066594083.1 and WP_066594085.1).
Subsystem: One carbon pool by folate

- 3 H2O + Beta-1,3/1,4-glucan (Barley, n=4, Glc beta1->3,4 Glc) -> 4 D-Glucose in the cytosol. Glucan hydrolysis by beta-1,4- and beta-1,3 glucosidase, encoded by WP_066592899.1 or WP_066598768.1.
- 5 H2O + Beta-1,3/1,4-glucan (Barley, n=6, Glc beta1->3,4 Glc) -> 6 D-Glucose in the cytosol. Glucan hydrolysis by beta-1,4- and beta-1,3 glucosidase, encoded by WP_066592899.1 or WP_066598768.1.
Subsystem: Glucan Metabolism

- Glycolate + O2 -> Glyoxylate + Hydrogen peroxide in the cytosol. Glycolate oxidase (EC 1.1.3.15), encoded by WP_066599316.1.
- Glyoxylate + H2O + NAD+ -> 2 H+ + NADH + Oxalate in the cytosol. Glyoxylate oxidase, encoded by WP_066595672.1.
Subsystem: Glyoxylate and dicarboxylate metabolism

- ATP + (R)-Glycerate -> 3-Phospho-D-glycerate + ADP + H+ in the cytosol. Glycerate kinase (EC 2.7.1.31), encoded by WP_066592492.1.
Subsystem: Glyoxylate Metabolism

- 1124 H2O + Glycogen (n=1500 repeat units) (glc alpha 1,4/6 glc) -> 750 D-Glucose + 375 Maltose in the extracellular space. Glycogen hydrolysis by samylases, encoded by WP_084021409.1.
Subsystem: Glycogen Metabolism

- 2 Reduced glutathione + Hydrogen peroxide -> Oxidized glutathione + 2 H2O in the cytosol. Glutathione peridoxase (EC 1.11.1.9), encoded by WP_066594327.1 or WP_066597830.1.
Subsystem: Glutathione metabolism

- 2-Hydroxyhepta-2-4-dienedioate <-> 2-Oxohept-3-ene-1,7-dioate in the cytosol. 2-hydroxyhepta-2,4-diene-1,7-dioate isomerase, encoded by WP_066594222.1.
Subsystem: Tyrosine metabolism

- 2 H2 + NADP+ + Ferredoxin (oxidized form 4:2) <-> 3 H+ + NADPH + Ferredoxin (reduced form 4:2) in the cytosol. Ferredoxin NADPH linked hydrogenase, no gene assigned.
- 3 H+ [cytosol] + NADH [cytosol] + Ubiquinone [cytosol] -> NAD+ [cytosol] + 2 H+ [extracellular space] + Ubiquinol [cytosol]. NADH dehydrogenase, encoded by WP_066594306.1.
Subsystem: Energy Metabolism

- H+ [extracellular space] + Isocitrate [extracellular space] <-> H+ [cytosol] + Isocitrate [cytosol]. Isocitrate transport inout via proton symport, encoded by WP_084021383.1.
Subsystem: ICIT transport

- Potassium [cytosol] + H+ [extracellular space] -> H+ [cytosol] + Potassium [extracellular space]. Potassium transport out via proton antiport, encoded by WP_066597443.1 or WP_066597447.1 or WP_066597452.1 or WP_066597454.1.
- Nitrite [cytosol] -> Nitrite [extracellular space]. Nitrite transport, extracellular, encoded by WP_066594254.1.
Subsystem: Channel-type facilitator

- H2O + Laminaribiose -> 2 D-Glucose in the cytosol. Laminaribiase, encoded by WP_066592899.1 or WP_066598768.1.
Subsystem: Laminarine Metabolism

- H+ + NADPH + 0.5 O2 -> H2O + NADP+ in the cytosol. Mehler reaction (EC 1.6.3.2), encoded by WP_084021142.1.
Subsystem: Photosynthesis

- D-Glucose 6-phosphate -> 1D-myo-Inositol 1-phosphate in the cytosol. Myo Inositol 1 phosphate synthase (EC 5.5.1.4), no gene assigned.
Subsystem: Inositol phosphate metabolism

- CoA + NAD+ + Propanal <-> H+ + NADH + Propanoyl-CoA in the cytosol. Methylmalonate-semialdehyde dehydrogenase (propanol) (EC 1.2.1.87), encoded by WP_066598178.1.
Subsystem: 1 2 Propanediol Catabolism

- CoA + Malonate semialdehyde + NAD+ -> Acetyl-CoA + CO2 + NADH in the cytosol. Methylmalonate-semialdehyde dehydrogenase (malonic semialdehyde) (EC 1.2.1.27), encoded by WP_066598178.1.
Subsystem: Inositol Metabolism

- Maltoheptaose -> Maltooligosyltrehalose in the cytosol. MOTS, encoded by WP_066595812.1.
- H2O + Maltooligosyltrehalose -> Maltopentaose + Trehalose in the cytosol. MOTH, encoded by WP_066595808.1.
Subsystem: Sugar Metabolism

- H+ + Nicotinate + 5-Phospho-alpha-D-ribose 1-diphosphate -> Nicotinate D-ribonucleotide + Diphosphate in the cytosol. NAPRTase (EC 2.4.2.11), encoded by WP_084020700.1.
Subsystem: Nicotinate and nicotinamide metabolism

- ATP + IDP -> ADP + ITP in the cytosol. Nucleoside diphosphate kinase  ATPIDP (EC 2.7.4.6), encoded by WP_066595890.1.
Subsystem: Purine metabolism

- H+ + Ammonia <-> Ammonium in the cytosol. Ammomnium proton dissociation, spontaneous (no gene).
Subsystem: Other

- ATP + H2O -> ADP + H+ + Phosphate in the cytosol. Nucleoside-triphosphatase (ATP) (EC 3.6.4.9), encoded by WP_066593240.1 or WP_066594487.1 or WP_066598367.1 or WP_066600122.1.
- ATP + H2O -> ADP + H+ + Phosphate in the cytosol. ATP maintenance requirement (EC 3.6.1.15, 3.6.1.3, 3.6.1.5), spontaneous (no gene).
Subsystem: Biomass and maintenance functions

- H+ + Oxalate -> CO2 + Formate in the cytosol. Oxalate decarboxylase (EC 4.1.1.2), no gene assigned.
Subsystem: Photorespiration/Glyoxylate Degredation

- Phenylacetic acid [extracellular space] <-> Phenylacetic acid [periplasm]. Phenylacetic acid transport via outer membrane porin, encoded by WP_066599830.1.
Subsystem: Aromatic Acid Breakdown

- H+ + Pyruvate + Lipoamide -> CO2 + S-Acetyldihydrolipoamide in the cytosol. Pyruvate dehydrogenase (lipoamide) (EC 1.2.4.1), encoded by WP_066597827.1 or (WP_066598621.1 and WP_084021469.1).
- CoA + S-Acetyldihydrolipoamide <-> Acetyl-CoA + Dihydrolipoamide in the cytosol. Pyruvate dehydrogenase (dihydrolipoamide) reversible (EC 2.3.1.12), no gene assigned.
Subsystem: Gluconeogenesis

- ATP + Diphosphate -> ADP + Inorganic triphosphate in the cytosol. Polyphosphate kinase, encoded by WP_066597392.1 or WP_066597813.1.
- ATP + Phosphate -> ADP + Diphosphate in the cytosol. Polyphosphate kinase, encoded by WP_066597813.1.
Subsystem: Respiration

- D-4'-Phosphopantothenate + ATP + L-Cysteine -> N-((R)-4-Phosphopantothenoyl)-L-cysteine + AMP + H+ + Diphosphate in the cytosol. 4'-Phosphopantothenate:L-cysteine ligase (EC 6.3.2.5), encoded by WP_066595617.1.
Subsystem: CoA Biosynthesis

- O2 + Pyridoxine -> Hydrogen peroxide + Pyridoxal in the cytosol. Pyridoxine oxidase (EC 1.4.3.5), encoded by WP_066597865.1.
Subsystem: Vitamin B6 metabolism

- 2 Hydrogen peroxide + Pyridoxamine -> 2 H2O + Ammonium + 0.5 O2 + Pyridoxal in the cytosol. Pyridoxal oxidase (EC 1.4.3.5), encoded by WP_066597865.1.
Subsystem: Pyridoxine Metabolism

- H2O + Raffinose -> D-Fructose + Melibiose in the cytosol. Raffinose hydrolyzing enzyme (EC 3.2.1.26), encoded by WP_066598084.1.
Subsystem: Raffinose Metabolism

- H2O + Raffinose -> D-Fructose + Melibiose in the periplasm. Raffinose hydrolase (EC 3.2.1.26), encoded by WP_066598084.1.
Subsystem: Alternate Carbon source

- H+ [extracellular space] + D-Sorbitol [extracellular space] -> H+ [cytosol] + D-Sorbitol [cytosol]. D sorbitol transport in via proton symport, encoded by WP_084021222.1.
Subsystem: Secondary transporters

- Isochorismate + Succinic semialdehyde -> 2-Succinyl-6-hydroxy-2,4-cyclohexadiene-1-carboxylate + Pyruvate in the cytosol. SHCHCS, encoded by WP_066598750.1.
- Fe2+ + Sirohydrochlorin 2 -> 2 H+ + Siroheme in the cytosol. SHCHF2, encoded by WP_066599183.1.
Subsystem: Cofactor Metabolism

- D-Fructose 6-phosphate + UDPglucose -> H+ + Sucrose 6-phosphate + UDP in the cytosol. Sucrose phosphate synthase (EC 2.4.1.14), encoded by WP_066599336.1.
Subsystem: Glycogen and sucrose metabolism

- H+ + NADPH + Succinyl-CoA <-> CoA + NADP+ + Succinic semialdehyde in the cytosol. Succinyl-coA reductase (NADPH) (EC 1.2.1.76), encoded by WP_066592853.1.
Subsystem: Oxidoreduction of electron transfer metabolites

- Hydrogen peroxide + Reduced thioredoxin -> 2 H2O + Oxidized thioredoxin in the cytosol. Hydrogen peroxide reductase (thioredoxin) (EC 1.11.1.16), encoded by WP_066594327.1 or WP_066597830.1 or (WP_066593236.1 and WP_066594496.1) or (WP_066593236.1 and WP_066598673.1).
Subsystem: Cofactor and Prosthetic Group Metabolism

- 2-Oxoglutarate + L-Tryptophan <-> L-Glutamate + Indolepyruvate in the cytosol. Tryptophan transaminase (EC 2.6.1.27), encoded by WP_066597894.1 or WP_066598494.1 or WP_066598675.1.
Subsystem: Tryptophan metabolism

- 2 H2O + O2 + Urate -> Allantoin + CO2 + Hydrogen peroxide in the cytosol. Uricase (EC 1.7.3.3), no gene assigned.
Subsystem: Nucleotides and nucleic acids